Organism: Beta vulgaris
Source: MapMan bin assignment (PLAZA 5.0)

Genes assigned to this bin (1):
- EL10Ac5g12394

MapMan bin: Protein translocation > mitochondrion > inner mitochondrion membrane TIM22 insertion system > component Tim13
Identifier: 23.2.4.5
Parent bin: Protein translocation > mitochondrion > inner mitochondrion membrane TIM22 insertion system
